Glycogen biosynthesis in Gemella bergeri ATCC 700627

Class: Glycan biosynthesis. Proteins placed by automatic annotation (unreviewed entries).

Member: glucose-1-phosphate adenylyltransferase (EC 2.7.7.27). Genes: glgC (HMPREF1983_00615, U2S869)
  alpha-D-glucose 1-phosphate + ATP + H(+) = ADP-alpha-D-glucose + diphosphate [RHEA:12120]
Member: starch synthase (EC 2.4.1.21). Genes: glgA (HMPREF1983_00617, U2QS09)
  [(1->4)-alpha-D-glucosyl](n) + ADP-alpha-D-glucose = [(1->4)-alpha-D-glucosyl](n+1) + ADP + H(+) [RHEA:18189]
Other members. Genes: glgB (HMPREF1983_00614, U2QR45)
